Aminobenzoate degradation in unclassified Prevotella (metagenomic species pangenome msp_0137)
Subsystem of Gut microbiome atlas model msp_0137, a genome-scale metabolic model of unclassified Prevotella (metagenomic species pangenome msp_0137). It holds 4 reactions.
The model file names no subsystems; reactions are grouped by the subsystem or pathway that their identifiers have in BiGG, VMH, KEGG or MetaCyc, so a group may be only a fragment of its pathway.

reaction | equation | compartment | EC | gene rule | PMID
4-Hydroxybenzoate carboxy-lyase | H+ + 4-Hydroxybenzoate => CO2 + Phenol | cytosol | 4.1.1.61 | - | -
NADPH:p-benzoquinone oxidoreductase | NADPH + H+ + Chinone => NADP + Quinol | cytosol | 1.6.5.6, 1.6.5.2 | - | -
Acylamide aminohydrolase | H2O + Benzamide => NH3 + Benzoate | cytosol | 3.5.1.4 | - | -
Nitrile aminohydrolase | 2 H2O + Cyanobenzene <=> NH3 + Benzoate | cytosol | 3.5.5.1 | - | -